Dimethylallyl diphosphate biosynthesis in Ficedula albicollis

Class: Isoprenoid biosynthesis. Proteins placed by automatic annotation (unreviewed entries).

Sub-pathway: dimethylallyl diphosphate from isopentenyl diphosphate
Step 1 of 1: isopentenyl-diphosphate Delta-isomerase (EC 5.3.3.2). Genes: LOC101810852 (A0A803V2F1)
  isopentenyl diphosphate = dimethylallyl diphosphate [RHEA:23284]
